N(7)-methylguanine-tRNA biosynthesis in Plasmodium knowlesi strain H

Class: tRNA modification. Proteins placed by automatic annotation (unreviewed entries).

Member: tRNA (guanine(46)-N(7))-methyltransferase (EC 2.1.1.33). Genes: PKNH_0925300 (A0A384KII9)
  guanosine(46) in tRNA + S-adenosyl-L-methionine = N(7)-methylguanosine(46) in tRNA + S-adenosyl-L-homocysteine [RHEA:42708]
